(R)-pantothenate biosynthesis in Plenodomus tracheiphilus IPT5

Class: Cofactor biosynthesis. Proteins placed by automatic annotation (unreviewed entries).

Sub-pathway: (R)-pantoate from 3-methyl-2-oxobutanoate
Step 1 of 2: 3-methyl-2-oxobutanoate hydroxymethyltransferase (EC 2.1.2.11). Genes: T440DRAFT_390550 (A0A6A7BFJ3)
  (6R)-5,10-methylene-5,6,7,8-tetrahydrofolate + 3-methyl-2-oxobutanoate + H2O = 2-dehydropantoate + (6S)-5,6,7,8-tetrahydrofolate [RHEA:11824]

Sub-pathway: (R)-pantothenate from (R)-pantoate and beta-alanine
Step 1 of 1: pantoate--beta-alanine ligase (AMP-forming) (EC 6.3.2.1). Genes: T440DRAFT_440165 (A0A6A7BJY0)
  (R)-pantoate + beta-alanine + ATP = (R)-pantothenate + AMP + diphosphate + H(+) [RHEA:10912]
